L-methionine biosynthesis via de novo pathway in Flavonifractor plautii 1_3_50AFAA

Class: Amino-acid biosynthesis. Proteins placed by automatic annotation (unreviewed entries).

Sub-pathway: L-homoserine from L-aspartate
Step 1 of 3: aspartate kinase (EC 2.7.2.4). Genes: HMPREF9460_01758 (A0A096B9D7)
  L-aspartate + ATP = 4-phospho-L-aspartate + ADP [RHEA:23776]
Step 3 of 3: homoserine dehydrogenase (EC 1.1.1.3). Genes: HMPREF9460_01759 (A0A096B9F9)
  L-homoserine + NADP(+) = L-aspartate 4-semialdehyde + NADPH + H(+) [RHEA:15761]

Sub-pathway: L-methionine from L-homocysteine (MetH route)
Step 1 of 1: methionine synthase (EC 2.1.1.13). Genes: HMPREF9460_01228 (A0A096BAV9)
  (6S)-5-methyl-5,6,7,8-tetrahydrofolate + L-homocysteine = (6S)-5,6,7,8-tetrahydrofolate + L-methionine [RHEA:11172]

Sub-pathway: O-acetyl-L-homoserine from L-homoserine
Step 1 of 1: homoserine O-acetyltransferase (EC 2.3.1.31). Genes: metAA (HMPREF9460_02570, A0A096CIZ0)
  L-homoserine + acetyl-CoA = O-acetyl-L-homoserine + CoA [RHEA:13701]
